Vradi05g10960 targets
Vigna radiata, PlantRegMap

Method: promoter scan with the factor's binding motif, no further support

Genes with the motif in their promoter (316):
Vradi06g03820, Vradi01g08990, Vradi11g02720, Vradi07g23680, Vradi06g08920, Vradi02g04920, Vradi09g05830, Vradi06g13950, Vradi01g09370, Vradi0304s00060, Vradi02g08090, Vradi01g11100, Vradi06g09370, Vradi07g15460, Vradi10g00610, Vradi07g18930, Vradi08g07710, Vradi09g04860, Vradi0137s00300, Vradi07g30400, Vradi01g12200, Vradi04g01350, Vradi04g10570, Vradi04g07760, Vradi07g24340,
Vradi05g23260, Vradi10g02740, Vradi07g31150, Vradi07g15090, Vradi0023s00660, Vradi03g06950, Vradi0359s00040, Vradi06g05390, Vradi0180s00010, Vradi0269s00020, Vradi05g05090, Vradi05g11380, Vradi09g09940, Vradi06g02080, Vradi0475s00030, Vradi04g01610, Vradi02g09820, Vradi05g07200, Vradi11g05750, Vradi11g08140, Vradi01g09690, Vradi05g14930, Vradi05g06890, Vradi02g05140, Vradi10g09980,
Vradi08g20610, Vradi0161s00400, Vradi03g02260, Vradi01g12180, Vradi07g06760, Vradi06g09550, Vradi0364s00100, Vradi0167s00100, Vradi04g11410, Vradi07g11140, Vradi07g07890, Vradi07g06860, Vradi07g14110, Vradi05g20820, Vradi0111s00130, Vradi0246s00340, Vradi07g23880, Vradi07g21160, Vradi0259s00180, Vradi10g07070, Vradi0007s01730, Vradi08g05440, Vradi04g01200, Vradi0212s00070, Vradi08g20210,
Vradi07g15820, Vradi07g18100, Vradi0083s01350, Vradi08g04340, Vradi09g04290, Vradi04g11610, Vradi06g12220, Vradi02g07520, Vradi0083s01340, Vradi0262s00060, Vradi07g11990, Vradi04g05050, Vradi10g07180, Vradi02g12450, Vradi06g16840, Vradi05g17630, Vradi01g11450, Vradi08g13960, Vradi05g20710, Vradi06g01830, Vradi03g09920, Vradi04g09310, Vradi02g03750, Vradi01g12510, Vradi05g23160,
Vradi07g24080, Vradi10g10220, Vradi10g02840, Vradi11g08830, Vradi09g05670, Vradi01g05870, Vradi01g14670, Vradi05g19590, Vradi09g01390, Vradi08g11100, Vradi06g10240, Vradi01g00280, Vradi09g06730, Vradi04g08930, Vradi05g01570, Vradi08g01150, Vradi02g05250, Vradi07g15350, Vradi03g08480, Vradi07g23180, Vradi07g19700, Vradi08g13810, Vradi11g10550, Vradi07g02450, Vradi05g04730,
Vradi08g10180, Vradi10g09150, Vradi06g14190, Vradi11g11980, Vradi07g25290, Vradi11g06100, Vradi06g02800, Vradi08g08110, Vradi0154s00060, Vradi10g07940, Vradi04g09550, Vradi10g06930, Vradi01g10270, Vradi02g05980, Vradi07g24230, Vradi0160s00150, Vradi01g06730, Vradi06g07220, Vradi08g20660, Vradi01g07980, Vradi11g05380, Vradi0007s02000, Vradi08g14070, Vradi07g02710, Vradi03g01510,
Vradi02g09190, Vradi06g05190, Vradi01g14680, Vradi07g09320, Vradi10g11190, Vradi07g26330, Vradi0007s00760, Vradi08g01070, Vradi07g00160, Vradi05g07820, Vradi11g09560, Vradi01g01590, Vradi08g12300, Vradi0359s00010, Vradi10g11940, Vradi01g07040, Vradi10g08530, Vradi08g21380, Vradi0134s00290, Vradi11g12190, Vradi04g02570, Vradi07g17810, Vradi03g07020, Vradi0475s00060, Vradi06g12230,
Vradi02g10970, Vradi02g06360, Vradi07g04520, Vradi01g04750, Vradi08g09840, Vradi04g01670, Vradi0146s00060, Vradi05g14870, Vradi0147s00140, Vradi01g00770, Vradi0292s00020, Vradi01g14060, Vradi0660s00010, Vradi02g09370, Vradi03g09710, Vradi10g06850, Vradi05g01450, Vradi06g03740, Vradi02g09280, Vradi11g11720, Vradi0239s00050, Vradi11g09850, Vradi07g20790, Vradi0007s00930, Vradi07g10180,
Vradi05g07760, Vradi0048s00430, Vradi02g13760, Vradi10g07870, Vradi05g06820, Vradi08g20760, Vradi11g05350, Vradi11g00270, Vradi05g06100, Vradi06g16480, Vradi07g05280, Vradi02g04330, Vradi08g03670, Vradi08g06940, Vradi01g10330, Vradi03g02860, Vradi08g00730, Vradi0100s00600, Vradi01g00510, Vradi08g02800, Vradi07g10040, Vradi09g03050, Vradi08g15550, Vradi04g04190, Vradi0381s00070,
Vradi08g06540, Vradi08g04430, Vradi11g08770, Vradi06g03630, Vradi07g27640, Vradi0214s00030, Vradi0048s00190, Vradi01g00260, Vradi06g11000, Vradi06g02370, Vradi0051s00080, Vradi04g11430, Vradi0327s00070, Vradi06g12950, Vradi0179s00160, Vradi10g10150, Vradi11g09190, Vradi05g21730, Vradi06g01860, Vradi01g01350, Vradi0083s00620, Vradi0294s00140, Vradi0083s00420, Vradi02g11490, Vradi05g20320,
Vradi08g05290, Vradi05g10140, Vradi07g17990, Vradi03g07180, Vradi07g13780, Vradi05g14450, Vradi0171s00240, Vradi10g03710, Vradi08g01240, Vradi08g12280, Vradi01g08720, Vradi04g05610, Vradi11g00900, Vradi06g15160, Vradi02g01000, Vradi09g04510, Vradi09g03390, Vradi02g03210, Vradi04g08990, Vradi0146s00120, Vradi09g01000, Vradi0361s00030, Vradi03g06900, Vradi0209s00070, Vradi07g26560,
Vradi0083s01200, Vradi01g10240, Vradi08g12880, Vradi07g20360, Vradi03g03840, Vradi03g09340, Vradi08g09590, Vradi09g00920, Vradi01g01570, Vradi07g19030, Vradi09g06040, Vradi08g21660, Vradi04g10010, Vradi0390s00070, Vradi05g09490, Vradi01g14000, Vradi09g00200, Vradi0137s00140, Vradi0221s00090, Vradi05g13050, Vradi04g09540, Vradi10g11650, Vradi09g04980, Vradi04g02010, Vradi05g19750,
Vradi08g12220, Vradi03g05670, Vradi0364s00070, Vradi08g09860, Vradi08g14790, Vradi03g09670, Vradi08g03210, Vradi0223s00020, Vradi04g08590, Vradi06g16290, Vradi05g22640, Vradi0216s00060, Vradi06g08060, Vradi06g15400, Vradi06g01420, Vradi09g06880
